A KEGG organism pathway
Organism: Cellulophaga lytica HI1 (Prokaryotes > Bacteria > Bacteroidota > Cellulophaga)
The steps and any description are KEGG's general ones. This genome's genes are matched to them by orthology.

Reactions
- UDP-glucose => UDP-glucuronate. UDP-glucose + H2O + 2 NAD+ <=> UDP-glucuronate + 2 NADH + 2 H+ (R00286, EC 1.1.1.22). Catalysed by UDPglucose 6-dehydrogenase: IX49_06670.
- D-Glucuronate <=> L-Gulonate. L-Gulonate + NADP+ <=> D-Glucuronate + NADPH + H+ (R01481, EC 1.1.1.2). Catalysed by alcohol dehydrogenase (NADP+): IX49_03380.
- D-Glucuronolactone <=> D-Glucarate. D-Glucuronolactone + NAD+ + 2 H2O <=> D-Glucarate + NADH + H+ (R02957, EC 1.2.1.3). Catalysed by aldehyde dehydrogenase (NAD+): IX49_07795.
- 2,5-Dioxopentanoate <=> 2-Oxoglutarate. 2,5-Dioxopentanoate + NADP+ + H2O <=> 2-Oxoglutarate + NADPH + H+ (R00264, EC 1.2.1.26, 1.2.1.3). Catalysed by aldehyde dehydrogenase (NAD+): IX49_07795; 2,5-dioxopentanoate dehydrogenase: IX49_16335.
- D-Galacturonate => D-Galactaro-1,5-lactone. D-Galacturonate + NAD+ <=> D-Galactaro-1,5-lactone + NADH + H+ (R10841, EC 1.1.1.203). Catalysed by uronate dehydrogenase: IX49_04620.
- D-Galactaro-1,4-lactone <=> 5-Dehydro-4-deoxy-D-glucarate (R10847, EC 5.5.1.27). Catalysed by D-galactarolactone cycloisomerase: IX49_08920.

Name of this pathway: Ascorbate and aldarate metabolism - Cellulophaga lytica HI1
KEGG pathway clh00053
Class: Metabolism > Carbohydrate metabolism
